Pathway: Phenylalanine, tyrosine and tryptophan biosynthesis - Mitsuaria sp. 7
KEGG pathway miu00400
Organism: Mitsuaria sp. 7 (Prokaryotes > Bacteria > Betaproteobacteria > Roseateles)
Projected from a reference pathway through KEGG orthologs, so not all of it need apply to this organism.
Class: Metabolism > Amino acid metabolism

Tryptophan biosynthesis, chorismate => tryptophan (module M00023, complete in this genome):
Step 1: Chorismate => Anthranilate. Chorismate + Ammonia <=> Anthranilate + Pyruvate + H2O (R00985, EC 4.1.3.27). Catalysed by anthranilate synthase component I: ABE85_20455; anthranilate synthase component II: ABE85_20450. Alternatively: Chorismate + L-Glutamine <=> Anthranilate + Pyruvate + L-Glutamate (R00986, EC 4.1.3.27). Catalysed by anthranilate synthase component I: ABE85_20455; anthranilate synthase component II: ABE85_20450.
Step 2: Anthranilate <=> N-(5-Phospho-D-ribosyl)anthranilate. N-(5-Phospho-D-ribosyl)anthranilate + Diphosphate <=> Anthranilate + 5-Phospho-alpha-D-ribose 1-diphosphate (R01073, EC 2.4.2.18). Catalysed by anthranilate phosphoribosyltransferase: trpD (ABE85_20440).
Step 3: N-(5-Phospho-D-ribosyl)anthranilate <=> 1-(2-Carboxyphenylamino)-1-deoxy-D-ribulose 5-phosphate (R03509, EC 5.3.1.24). Catalysed by phosphoribosylanthranilate isomerase: ABE85_05590.
Step 4: 1-(2-Carboxyphenylamino)-1-deoxy-D-ribulose 5-phosphate <=> Indoleglycerol phosphate. 1-(2-Carboxyphenylamino)-1-deoxy-D-ribulose 5-phosphate <=> Indoleglycerol phosphate + CO2 + H2O (R03508, EC 4.1.1.48). Catalysed by indole-3-glycerol phosphate synthase: trpC (ABE85_20435).
Step 5: Indoleglycerol phosphate <=> L-Tryptophan. L-Serine + Indoleglycerol phosphate <=> L-Tryptophan + D-Glyceraldehyde 3-phosphate + H2O (R02722, EC 4.2.1.20). Catalysed by tryptophan synthase alpha chain: ABE85_05600; tryptophan synthase beta chain: ABE85_05595.

Phenylalanine biosynthesis, chorismate => phenylpyruvate => phenylalanine (module M00024, complete in this genome):
Step 1: Chorismate <=> Prephenate (R01715, EC 5.4.99.5). Catalysed by chorismate mutase / prephenate dehydratase: ABE85_11900.
Step 2: Prephenate => Phenylpyruvate. Prephenate <=> Phenylpyruvate + H2O + CO2 (R01373, EC 4.2.1.51). Catalysed by chorismate mutase / prephenate dehydratase: ABE85_11900.
Step 3: Phenylpyruvate <=> L-Phenylalanine. L-Phenylalanine + 2-Oxoglutarate <=> Phenylpyruvate + L-Glutamate (R00694, EC 2.6.1.57). Catalysed by aromatic-amino-acid transaminase: ABE85_10190, ABE85_21795.

Tyrosine biosynthesis, chorismate => HPP => tyrosine (module M00025, complete in this genome):
Step 1: Chorismate <=> Prephenate. Reaction R01715 (ABE85_11900), as in step 1 of module M00024.
Step 2: Prephenate <=> 3-(4-Hydroxyphenyl)pyruvate. Prephenate + NAD+ <=> 3-(4-Hydroxyphenyl)pyruvate + CO2 + NADH + H+ (R01728, EC 1.3.1.12). Catalysed by prephenate dehydrogenase: ABE85_11905.
Step 3: 3-(4-Hydroxyphenyl)pyruvate <=> L-Tyrosine. L-Tyrosine + 2-Oxoglutarate <=> 3-(4-Hydroxyphenyl)pyruvate + L-Glutamate (R00734, EC 2.6.1.57). Catalysed by aromatic-amino-acid transaminase: ABE85_10190, ABE85_21795.

Further reactions:
- Phosphoenolpyruvate + D-Erythrose 4-phosphate => 2-Dehydro-3-deoxy-D-arabino-heptonate 7-phosphate. Phosphoenolpyruvate + D-Erythrose 4-phosphate + H2O <=> 2-Dehydro-3-deoxy-D-arabino-heptonate 7-phosphate + Orthophosphate (R01826, EC 2.5.1.54). Catalysed by 3-deoxy-7-phosphoheptulonate synthase: ABE85_10445, ABE85_18385.
- Shikimate 3-phosphate <=> 5-O-(1-Carboxyvinyl)-3-phosphoshikimate. Phosphoenolpyruvate + Shikimate 3-phosphate <=> Orthophosphate + 5-O-(1-Carboxyvinyl)-3-phosphoshikimate (R03460, EC 2.5.1.19). Catalysed by 3-phosphoshikimate 1-carboxyvinyltransferase: ABE85_11910.
- 5-O-(1-Carboxyvinyl)-3-phosphoshikimate => Chorismate. 5-O-(1-Carboxyvinyl)-3-phosphoshikimate <=> Chorismate + Orthophosphate (R01714, EC 4.2.3.5). Catalysed by chorismate synthase: ABE85_08650.
- Prephenate => L-Arogenate. Oxaloacetate + L-Arogenate <=> L-Aspartate + Prephenate (R01731, EC 2.6.1.57). Catalysed by aromatic-amino-acid transaminase: ABE85_10190, ABE85_21795.
- L-Arogenate => L-Phenylalanine. L-Arogenate <=> L-Phenylalanine + H2O + CO2 (R00691, EC 4.2.1.51). Catalysed by chorismate mutase / prephenate dehydratase: ABE85_11900.
- Indoleglycerol phosphate <=> Indole. Indoleglycerol phosphate <=> Indole + D-Glyceraldehyde 3-phosphate (R02340, EC 4.2.1.20). Catalysed by tryptophan synthase alpha chain: ABE85_05600; tryptophan synthase beta chain: ABE85_05595.
- Indole => L-Tryptophan. L-Serine + Indole <=> L-Tryptophan + H2O (R00674, EC 4.2.1.20). Catalysed by tryptophan synthase alpha chain: ABE85_05600; tryptophan synthase beta chain: ABE85_05595.

Modules complete in this genome:
- Tryptophan biosynthesis, chorismate => tryptophan (M00023)
- Phenylalanine biosynthesis, chorismate => phenylpyruvate => phenylalanine (M00024)
- Tyrosine biosynthesis, chorismate => HPP => tyrosine (M00025)
